A KEGG organism pathway
Organism: Flavobacterium pectinovorum (Prokaryotes > Bacteria > Bacteroidota > Flavobacterium)
Projected from a reference pathway through KEGG orthologs, so not all of it need apply to this organism.

## Reactions
Phosphatidylcholine <=> Arachidonate. Phosphatidylcholine + H2O <=> 1-Acyl-sn-glycero-3-phosphocholine + Arachidonate (R01317, EC 3.1.1.4). Catalysed by phospholipase A1/A2: Q1W71_09035.
Leukotriene A4 => Leukotriene B4. Leukotriene A4 + H2O <=> Leukotriene B4 (R03057, EC 3.3.2.6). Catalysed by leukotriene-A4 hydrolase: Q1W71_20020.

This pathway is Arachidonic acid metabolism - Flavobacterium pectinovorum.
KEGG pathway fpec00590
Class: Metabolism > Lipid metabolism
